Organism: Ceratophyllum demersum
Source: MapMan bin assignment (PLAZA 5.0)

Genes assigned to this bin (6):
CDE01G0657, CDE02G0673, CDE02G1008, CDE02G3639, CDE04G2059, CDE07G0980

MapMan bin: Protein homeostasis > ubiquitin-proteasome system > ubiquitin-fold protein conjugation > ubiquitin conjugation (ubiquitylation) > ubiquitin receptor regulatory protein (DA1)
Identifier: 19.2.2.1.6
Parent bin: Protein homeostasis > ubiquitin-proteasome system > ubiquitin-fold protein conjugation > ubiquitin conjugation (ubiquitylation)
